Organism: Azospirillum lipoferum. Proteins placed by automatic annotation (unreviewed entries).

Member: mannonate dehydratase (EC 4.2.1.8). Genes: FZ942_31255 (A0A5A9G7K8), uxuA (FZ942_31770, A0A5A9G901), uxuA (FZ942_12875, A0A5A9GNV6), uxuA (FZ942_15070, A0A5A9GPH3), uxuA (FZ942_12610, A0A5A9GQZ9)
  D-mannonate = 2-dehydro-3-deoxy-D-gluconate + H2O [RHEA:20097]
Member: glucuronate isomerase (EC 5.3.1.12). Genes: uxaC (FZ942_10800, A0A5A9GTC7)
  aldehydo-D-galacturonate = keto-D-tagaturonate [RHEA:27702]
  D-glucuronate = D-fructuronate [RHEA:13049]

Pathway: pentose and glucuronate interconversion (carbohydrate metabolism) in Azospirillum lipoferum.
